Glycine, serine and threonine metabolism - Roseomonas mucosa
KEGG pathway rmuc00260
Organism: Roseomonas mucosa (Prokaryotes > Bacteria > Alphaproteobacteria > Roseomonas)
The steps and any description are KEGG's general ones. This genome's genes are matched to them by orthology.
Class: Metabolism > Amino acid metabolism

Serine is derived from 3-phospho-D-glycerate, an intermediate of glycolysis, and glycine is derived from serine. Threonine is an essential amino acid, which animals cannot synthesize. In bacteria and plants, threonine is derived from aspartate.

[Threonine biosynthesis, aspartate => homoserine => threonine (module M00018, complete in this genome)]
(1) L-Aspartate => 4-Phospho-L-aspartate. ATP + L-Aspartate <=> ADP + 4-Phospho-L-aspartate (R00480, EC 2.7.2.4). Catalysed by aspartate kinase: FOB66_09525.
(2) 4-Phospho-L-aspartate => L-Aspartate 4-semialdehyde. L-Aspartate 4-semialdehyde + Orthophosphate + NADP+ <=> 4-Phospho-L-aspartate + NADPH + H+ (R02291, EC 1.2.1.11). Catalysed by aspartate-semialdehyde dehydrogenase: FOB66_04430, FOB66_07165.
(3) L-Aspartate 4-semialdehyde <=> L-Homoserine. L-Homoserine + NAD+ <=> L-Aspartate 4-semialdehyde + NADH + H+ (R01773, EC 1.1.1.3). Catalysed by homoserine dehydrogenase: FOB66_09005. Alternatively: L-Homoserine + NADP+ <=> L-Aspartate 4-semialdehyde + NADPH + H+ (R01775, EC 1.1.1.3). Catalysed by homoserine dehydrogenase: FOB66_09005.
(4) L-Homoserine => O-Phospho-L-homoserine. ATP + L-Homoserine <=> ADP + O-Phospho-L-homoserine (R01771, EC 2.7.1.39). Catalysed by homoserine kinase type II: FOB66_16535.
(5) O-Phospho-L-homoserine => L-Threonine. O-Phospho-L-homoserine + H2O <=> L-Threonine + Orthophosphate (R01466, EC 4.2.3.1). Catalysed by threonine synthase: FOB66_13695, FOB66_03560.

[Serine biosynthesis, glycerate-3P => serine (module M00020, complete in this genome)]
(1) 3-Phospho-D-glycerate <=> 3-Phosphonooxypyruvate. 3-Phospho-D-glycerate + NAD+ <=> 3-Phosphonooxypyruvate + NADH + H+ (R01513, EC 1.1.1.95). Catalysed by D-3-phosphoglycerate dehydrogenase / 2-oxoglutarate reductase: FOB66_02275, FOB66_02005, FOB66_04020, FOB66_20585, serA (FOB66_14460).
(2) 3-Phosphonooxypyruvate <=> O-Phospho-L-serine. O-Phospho-L-serine + 2-Oxoglutarate <=> 3-Phosphonooxypyruvate + L-Glutamate (R04173, EC 2.6.1.52). Catalysed by phosphoserine aminotransferase: FOB66_12545.
(3) O-Phospho-L-serine => L-Serine. O-Phospho-L-serine + H2O <=> L-Serine + Orthophosphate (R00582, EC 3.1.3.3). Catalysed by phosphoserine phosphatase: serB (FOB66_07195).

[Glycine cleavage system (module M00621, complete in this genome)]
(1) Glycine + Lipoylprotein <=> [Protein]-S8-aminomethyldihydrolipoyllysine + CO2 (R03425, EC 1.4.4.2). Catalysed by glycine cleavage system P protein (glycine dehydrogenase): gcvP (FOB66_16475).
(2) [Protein]-S8-aminomethyldihydrolipoyllysine + Tetrahydrofolate <=> Dihydrolipoylprotein + 5,10-Methylenetetrahydrofolate + Ammonia (R04125, EC 2.1.2.10). Catalysed by glycine cleavage system T protein (aminomethyltransferase): gcvT (FOB66_16485).
(3) Dihydrolipoylprotein => Lipoylprotein. Dihydrolipoylprotein + NAD+ <=> Lipoylprotein + NADH + H+ (R03815, EC 1.8.1.4). Catalysed by dihydrolipoyl dehydrogenase: FOB66_04535, lpdA (FOB66_10225).
(4) From the substrate of step 2: Glycine + Tetrahydrofolate => Ammonia + 5,10-Methylenetetrahydrofolate. Glycine + Tetrahydrofolate + NAD+ <=> 5,10-Methylenetetrahydrofolate + Ammonia + CO2 + NADH + H+ (R01221, EC 1.4.1.27). Catalysed by glycine cleavage system P protein (glycine dehydrogenase): gcvP; dihydrolipoyl dehydrogenase: FOB66_04535, lpdA; glycine cleavage system T protein (aminomethyltransferase): gcvT; glycine cleavage system H protein: gcvH (FOB66_16480).

[Betaine degradation, bacteria, betaine => pyruvate (module M00975, partly present)]
(1) Betaine => N,N-Dimethylglycine. Reaction R13016. No gene is listed for this step.
(2) N,N-Dimethylglycine => Sarcosine. Reaction R01564 or R01565 or R13028. No gene is listed for this step.
(3) Sarcosine => Glycine. Sarcosine + H2O + Oxygen <=> Glycine + Formaldehyde + Hydrogen peroxide (R00610, EC 1.5.3.1). Catalysed by sarcosine oxidase: solA (FOB66_02870).
(4) Glycine <=> L-Serine. 5,10-Methylenetetrahydrofolate + Glycine + H2O <=> Tetrahydrofolate + L-Serine (R00945, EC 2.1.2.1). Catalysed by glycine hydroxymethyltransferase: FOB66_10395.
(5) L-Serine => Pyruvate. L-Serine <=> Pyruvate + Ammonia (R00220, EC 4.3.1.17, 4.3.1.19). Catalysed by L-serine dehydratase: FOB66_21460; threonine dehydratase: FOB66_15265.

[Further reactions]
L-Threonine <=> Glycine. L-Threonine <=> Glycine + Acetaldehyde (R00751, EC 4.1.2.48). Catalysed by threonine aldolase: FOB66_10260.
Glycine => 5-Aminolevulinate. Succinyl-CoA + Glycine <=> 5-Aminolevulinate + CoA + CO2 (R00830, EC 2.3.1.37). Catalysed by 5-aminolevulinate synthase: hemA (FOB66_16120).
Glycine <=> L-Allothreonine. L-Allothreonine <=> Glycine + Acetaldehyde (R06171, EC 4.1.2.48). Catalysed by threonine aldolase: FOB66_10260.
L-Allothreonine => L-2-Amino-3-oxobutanoic acid. L-Allothreonine + NADP+ <=> L-2-Amino-3-oxobutanoic acid + NADPH + H+ (R10851, EC 1.1.1.381). Catalysed by 3-hydroxy acid dehydrogenase / malonic semialdehyde reductase: ydfG (FOB66_14290).
L-Threonine => 2-Oxobutanoate. L-Threonine <=> 2-Oxobutanoate + Ammonia (R00996, EC 4.3.1.19). Catalysed by threonine dehydratase: FOB66_15265.
L-Serine => Phosphatidylserine. CDP-diacylglycerol + L-Serine <=> CMP + Phosphatidylserine (R01800, EC 2.7.8.8). Catalysed by CDP-diacylglycerol---serine O-phosphatidyltransferase: FOB66_06270.
L-Serine => L-Tryptophan. L-Serine + Indoleglycerol phosphate <=> L-Tryptophan + D-Glyceraldehyde 3-phosphate + H2O (R02722, EC 4.2.1.20). Catalysed by tryptophan synthase alpha chain: FOB66_03700; tryptophan synthase beta chain: trpB (FOB66_03705).
D-Glycerate <=> Hydroxypyruvate. D-Glycerate + NAD+ <=> Hydroxypyruvate + NADH + H+ (R01388, EC 1.1.1.81). Catalysed by glyoxylate/hydroxypyruvate reductase: FOB66_09030, FOB66_11905, FOB66_05925.
D-Glycerate <=> Hydroxypyruvate. D-Glycerate + NADP+ <=> Hydroxypyruvate + NADPH + H+ (R01392, EC 1.1.1.79, 1.1.1.81). Catalysed by glyoxylate/hydroxypyruvate reductase: FOB66_09030, FOB66_11905, FOB66_05925.
D-Glycerate => 2-Phospho-D-glycerate. D-Glycerate + ATP <=> 2-Phospho-D-glycerate + ADP (R08572, EC 2.7.1.165). Catalysed by glycerate 2-kinase: FOB66_08205.
2-Phospho-D-glycerate <=> 3-Phospho-D-glycerate (R01518, EC 5.4.2.11, 5.4.2.12). Catalysed by 2,3-bisphosphoglycerate-independent phosphoglycerate mutase: FOB66_17485; 2,3-bisphosphoglycerate-dependent phosphoglycerate mutase: FOB66_15775.

[Compounds on the reference map, across all species]
CO2; Ammonia; Pyruvate; Glycine; Glyoxylate; L-Aspartate; L-Serine; L-Tryptophan; L-Cysteine; Tetrahydrofolate; 2-Oxobutanoate; Choline; 5,10-Methylenetetrahydrofolate; Hydroxypyruvate; L-Threonine; 3-Phospho-D-glycerate; Sarcosine; D-Glycerate; L-Homoserine; Creatine; 5-Aminolevulinate; L-Aspartate 4-semialdehyde; Methylglyoxal; Betaine aldehyde; Guanidinoacetate; 2-Phospho-D-glycerate; Betaine; D-Serine; 1,3-Diaminopropane; O-Phospho-L-serine; N,N-Dimethylglycine; O-Phospho-L-homoserine; [Protein]-S8-aminomethyldihydrolipoyllysine; Aminoacetone; Lipoylprotein; L-Cystathionine; Phosphatidylserine; Dihydrolipoylprotein; 4-Phospho-L-aspartate; (R)-1-Aminopropan-2-ol; 3-Phosphonooxypyruvate; L-2,4-Diaminobutanoate; L-2-Amino-3-oxobutanoic acid; L-Allothreonine; Ectoine; N(gamma)-Acetyldiaminobutyrate; 5-Hydroxyectoine; N(alpha)-Acetyl-L-2,4-diaminobutyrate

[Modules complete in this genome]
Serine biosynthesis, glycerate-3P => serine (M00020)
Threonine biosynthesis, aspartate => homoserine => threonine (M00018)
Glycine cleavage system (M00621)

[Related pathways]
Glycolysis / Gluconeogenesis; Citrate cycle (TCA cycle); Purine metabolism; Alanine, aspartate and glutamate metabolism; Cysteine and methionine metabolism; Valine, leucine and isoleucine biosynthesis; Lysine biosynthesis; Arginine and proline metabolism; Cyanoamino acid metabolism; D-Amino acid metabolism; Glycerophospholipid metabolism; Sphingolipid metabolism; Pyruvate metabolism; Glyoxylate and dicarboxylate metabolism; Propanoate metabolism; Methane metabolism; Porphyrin metabolism; Sulfur metabolism
